Organism: Chlamydia caviae GPIC. Proteins placed by automatic annotation (unreviewed entries).

Sub-pathway: L-alanine and anthranilate from L-kynurenine
Step 1 of 1: kynureninase (EC 3.7.1.3). Genes: kynU (CCA_00568, Q822W1)
  L-kynurenine + H2O = anthranilate + L-alanine + H(+) [RHEA:16813]
  3-hydroxy-L-kynurenine + H2O = 3-hydroxyanthranilate + L-alanine + H(+) [RHEA:25143]

Pathway: L-kynurenine degradation (amino-acid degradation) in Chlamydia caviae GPIC.
